Organism: Methylocystis heyeri. Proteins placed by automatic annotation (unreviewed entries).

Member: pyruvate, water dikinase (EC 2.7.9.2). Genes: ppsA (H2LOC_018265, A0A6B8KLE2)
  pyruvate + ATP + H2O = phosphoenolpyruvate + AMP + phosphate + 2 H(+) [RHEA:11364]
Member: glucose-6-phosphate isomerase (EC 5.3.1.9). Genes: pgi (H2LOC_009740, A0A6B8KHL0)
  alpha-D-glucose 6-phosphate = beta-D-fructose 6-phosphate [RHEA:11816]
Member: triose-phosphate isomerase (EC 5.3.1.1). Genes: tpiA (H2LOC_015410, A0A6B8KES2)
  D-glyceraldehyde 3-phosphate = dihydroxyacetone phosphate [RHEA:18585]
Member: phosphoenolpyruvate carboxykinase (ATP) (EC 4.1.1.49). Genes: pckA (H2LOC_013125, A0A6B8KG22)
  oxaloacetate + ATP = phosphoenolpyruvate + ADP + CO2 [RHEA:18617]

Pathway: gluconeogenesis (carbohydrate biosynthesis) in Methylocystis heyeri.
